Organism: Listeria fleischmannii 1991. Proteins placed by automatic annotation (unreviewed entries).

Sub-pathway: D-glyceraldehyde 3-phosphate and glycerone phosphate from D-tagatose 6-phosphate
Step 1 of 2: tagatose-6-phosphate kinase (EC 2.7.1.144). Genes: X560_1274 (A0A0J8GAS8), X560_1268 (A0A0J8GFG1)
  D-tagatofuranose 6-phosphate + ATP = D-tagatofuranose 1,6-bisphosphate + ADP + H(+) [RHEA:12420]
Step 2 of 2: tagatose-bisphosphate aldolase (EC 4.1.2.40). Genes: lacD (X560_1775, A0A0J8GE27)
  D-tagatofuranose 1,6-bisphosphate = D-glyceraldehyde 3-phosphate + dihydroxyacetone phosphate [RHEA:22948]

Pathway: D-tagatose 6-phosphate degradation (carbohydrate metabolism) in Listeria fleischmannii 1991.
